Organism: Hoyosella altamirensis. Proteins placed by automatic annotation (unreviewed entries).

Member: D-alanine--D-alanine ligase (EC 6.3.2.4). Genes: ddl (FHU29_000673, A0A839RIX8)
  2 D-alanine + ATP = D-alanyl-D-alanine + ADP + phosphate + H(+) [RHEA:11224]
Member: UDP-N-acetylmuramate dehydrogenase (EC 1.3.1.98). Genes: murB (FHU29_001949, A0A839RLW8)
  UDP-N-acetyl-alpha-D-muramate + NADP(+) = UDP-N-acetyl-3-O-(1-carboxyvinyl)-alpha-D-glucosamine + NADPH + H(+) [RHEA:12248]
Member: glutamate racemase (EC 5.1.1.3). Genes: murI (FHU29_000243, A0A839RHP9)
  L-glutamate = D-glutamate [RHEA:12813]
Member: UDP-N-acetylmuramoyl-L-alanine--D-glutamate ligase (EC 6.3.2.9). Genes: murD (FHU29_003341, A0A839RPE1)
  UDP-N-acetyl-alpha-D-muramoyl-L-alanine + D-glutamate + ATP = UDP-N-acetyl-alpha-D-muramoyl-L-alanyl-D-glutamate + ADP + phosphate + H(+) [RHEA:16429]
Member: UDP-N-acetylglucosamine 1-carboxyvinyltransferase (EC 2.5.1.7). Genes: murA (FHU29_000610, A0A839RJ65)
  phosphoenolpyruvate + UDP-N-acetyl-alpha-D-glucosamine = UDP-N-acetyl-3-O-(1-carboxyvinyl)-alpha-D-glucosamine + phosphate [RHEA:18681]
Member: UDP-N-acetylmuramate--L-alanine ligase (EC 6.3.2.8). Genes: murC (FHU29_003338, A0A839RRB7)
  UDP-N-acetyl-alpha-D-muramate + L-alanine + ATP = UDP-N-acetyl-alpha-D-muramoyl-L-alanine + ADP + phosphate + H(+) [RHEA:23372]
Member: UDP-N-acetylmuramoyl-L-alanyl-D-glutamate--2,6-diaminopimelate ligase (EC 6.3.2.13). Genes: murE (FHU29_003344, A0A839RPZ3)
  UDP-N-acetyl-alpha-D-muramoyl-L-alanyl-D-glutamate + meso-2,6-diaminopimelate + ATP = UDP-N-acetyl-alpha-D-muramoyl-L-alanyl-gamma-D-glutamyl-meso-2,6-diaminopimelate + ADP + phosphate + H(+) [RHEA:23676]
Member: peptidoglycan glycosyltransferase (EC 2.4.99.28). Genes: FHU29_003340 (A0A839RSN4)
  [GlcNAc-(1->4)-Mur2Ac(oyl-L-Ala-gamma-D-Glu-L-Lys-D-Ala-D-Ala)](n)-di-trans,octa-cis-undecaprenyl diphosphate + beta-D-GlcNAc-(1->4)-Mur2Ac(oyl-L-Ala-gamma-D-Glu-L-Lys-D-Ala-D-Ala)-di-trans,octa-cis-undecaprenyl diphosphate = [GlcNAc-(1->4)-Mur2Ac(oyl-L-Ala-gamma-D-Glu-L-Lys-D-Ala-D-Ala)](n+1)-di-trans,octa-cis-undecaprenyl diphosphate + di-trans,octa-cis-undecaprenyl diphosphate + H(+) [RHEA:23708]
Member: UDP-N-acetylmuramoyl-tripeptide--D-alanyl-D-alanine ligase (EC 6.3.2.10). Genes: murF (FHU29_003343, A0A839RS04)
  D-alanyl-D-alanine + UDP-N-acetyl-alpha-D-muramoyl-L-alanyl-gamma-D-glutamyl-meso-2,6-diaminopimelate + ATP = UDP-N-acetyl-alpha-D-muramoyl-L-alanyl-gamma-D-glutamyl-meso-2,6-diaminopimeloyl-D-alanyl-D-alanine + ADP + phosphate + H(+) [RHEA:28374]
Member: phospho-N-acetylmuramoyl-pentapeptide-transferase (EC 2.7.8.13). Genes: mraY (FHU29_003342, A0A839RSG5)
  UDP-N-acetyl-alpha-D-muramoyl-L-alanyl-gamma-D-glutamyl-meso-2,6-diaminopimeloyl-D-alanyl-D-alanine + di-trans,octa-cis-undecaprenyl phosphate = di-trans,octa-cis-undecaprenyl diphospho-N-acetyl-alpha-D-muramoyl-L-alanyl-D-glutamyl-meso-2,6-diaminopimeloyl-D-alanyl-D-alanine + UMP [RHEA:28386]
Member: undecaprenyldiphospho-muramoylpentapeptide beta-N-acetylglucosaminyltransferase (EC 2.4.1.227). Genes: murG (FHU29_003339, A0A839RQR0)
  di-trans,octa-cis-undecaprenyl diphospho-N-acetyl-alpha-D-muramoyl-L-alanyl-D-glutamyl-meso-2,6-diaminopimeloyl-D-alanyl-D-alanine + UDP-N-acetyl-alpha-D-glucosamine = di-trans,octa-cis-undecaprenyl diphospho-[N-acetyl-alpha-D-glucosaminyl-(1->4)]-N-acetyl-alpha-D-muramoyl-L-alanyl-D-glutamyl-meso-2,6-diaminopimeloyl-D-alanyl-D-alanine + UDP + H(+) [RHEA:31227]
Member: lipid II isoglutaminyl synthase (glutamine-hydrolyzing) (EC 6.3.5.13); glutaminase (EC 3.5.1.2). Genes: gatD (FHU29_002318, A0A839RNI3)
  beta-D-GlcNAc-(1->4)-Mur2Ac(oyl-L-Ala-gamma-D-Glu-L-Lys-D-Ala-D-Ala)-di-trans,octa-cis-undecaprenyl diphosphate + L-glutamine + ATP + H2O = beta-D-GlcNAc-(1->4)-Mur2Ac(oyl-L-Ala-D-isoglutaminyl-L-Lys-D-Ala-D-Ala)-di-trans,octa-cis-undecaprenyl diphosphate + L-glutamate + ADP + phosphate + H(+) [RHEA:57928]
  L-glutamine + H2O = L-glutamate + NH4(+) [RHEA:15889]
Member: lipid II isoglutaminyl synthase (glutamine-hydrolyzing) (EC 6.3.5.13). Genes: murT (FHU29_002317, A0A839RNV1)
  beta-D-GlcNAc-(1->4)-Mur2Ac(oyl-L-Ala-gamma-D-Glu-L-Lys-D-Ala-D-Ala)-di-trans,octa-cis-undecaprenyl diphosphate + L-glutamine + ATP + H2O = beta-D-GlcNAc-(1->4)-Mur2Ac(oyl-L-Ala-D-isoglutaminyl-L-Lys-D-Ala-D-Ala)-di-trans,octa-cis-undecaprenyl diphosphate + L-glutamate + ADP + phosphate + H(+) [RHEA:57928]
  beta-D-GlcNAc-(1->4)-Mur2Ac(oyl-L-Ala-gamma-D-O-P-Glu-L-Lys-D-Ala-D-Ala)-di-trans,octa-cis-undecaprenyl diphosphate + NH4(+) = beta-D-GlcNAc-(1->4)-Mur2Ac(oyl-L-Ala-D-isoglutaminyl-L-Lys-D-Ala-D-Ala)-di-trans,octa-cis-undecaprenyl diphosphate + phosphate + H(+) [RHEA:57932]
  beta-D-GlcNAc-(1->4)-Mur2Ac(oyl-L-Ala-gamma-D-Glu-L-Lys-D-Ala-D-Ala)-di-trans,octa-cis-undecaprenyl diphosphate + ATP = beta-D-GlcNAc-(1->4)-Mur2Ac(oyl-L-Ala-gamma-D-O-P-Glu-L-Lys-D-Ala-D-Ala)-di-trans,octa-cis-undecaprenyl diphosphate + ADP [RHEA:59488]
Other members. Genes: FHU29_001281 (A0A839RKC2), FHU29_004000 (A0A839RRB5), FHU29_003623 (A0A839RSV8)

Pathway: peptidoglycan biosynthesis (cell wall biogenesis) in Hoyosella altamirensis.
